# Biosynthesis of various antibiotics - Streptomyces leeuwenhoekii
KEGG pathway sle00998
Organism: Streptomyces leeuwenhoekii (Prokaryotes > Bacteria > Actinomycetota > Streptomyces)
Genes are placed on KEGG's reference pathway by orthology. The organism may not use every step.
Class: Metabolism > Biosynthesis of other secondary metabolites

[Pentalenolactone biosynthesis, farnesyl-PP => pentalenolactone (module M00819, complete in this genome)]
1. trans,trans-Farnesyl diphosphate => Pentalenene. trans,trans-Farnesyl diphosphate <=> Pentalenene + Diphosphate (R02305, EC 4.2.3.7). Catalysed by pentalenene synthase: sle_13160.
2. Pentalenene => Pentalen-13-al. Pentalenene + 4 Reduced ferredoxin + 4 H+ + 2 Oxygen <=> Pentalen-13-al + 4 Oxidized ferredoxin + 3 H2O (R09814, EC 1.14.15.32). Catalysed by pentalenene oxygenase: sle_13150.
3. Pentalen-13-al => 1-Deoxypentalenate. Reaction R11315. No gene is listed for this step.
4. 1-Deoxypentalenate => 1-Deoxy-11beta-hydroxypentalenate. 1-Deoxypentalenate + 2-Oxoglutarate + Oxygen <=> 1-Deoxy-11beta-hydroxypentalenate + Succinate + CO2 (R10157, EC 1.14.11.35). Catalysed by 1-deoxypentalenic acid 11beta-hydroxylase: sle_13220.
5. 1-Deoxy-11beta-hydroxypentalenate => 1-Deoxy-11-oxopentalenate. 1-Deoxy-11beta-hydroxypentalenate + NAD+ <=> 1-Deoxy-11-oxopentalenate + NADH + H+ (R10156, EC 1.1.1.340). Catalysed by 1-deoxy-11beta-hydroxypentalenate dehydrogenase: sle_13200.
6. 1-Deoxy-11-oxopentalenate => Pentalenolactone D. 1-Deoxy-11-oxopentalenate + NADPH + H+ + Oxygen <=> Pentalenolactone D + NADP+ + H2O (R10154, EC 1.14.13.170). Catalysed by pentalenolactone D synthase: sle_13190.
7. Pentalenolactone D => Pentalenolactone F. Pentalenolactone D + 2 2-Oxoglutarate + 2 Oxygen <=> Pentalenolactone F + 2 Succinate + 2 CO2 + H2O (R10145, EC 1.14.11.36). Catalysed by pentalenolactone F synthase: sle_13180.
8. Pentalenolactone F => Pentalenolactone. Pentalenolactone F + Oxygen + 2 Reduced ferredoxin + 2 H+ <=> Pentalenolactone + 2 Oxidized ferredoxin + 2 H2O (R10162, EC 1.14.19.8). Catalysed by pentalenolactone synthase: sle_13230.

[Further reactions]
Anthraniloyl-CoA => 2-Methylquinolin-4-ol. Anthraniloyl-CoA + 2 Malonyl-CoA <=> 2-Methylquinolin-4-ol + 3 CO2 + 3 CoA (R12049, EC 2.3.1.-). Catalysed by acyl carrier protein: sle_03230, sle_48110, sle_00360, sle_01750.
1-Deoxypentalenate => Pentalenate. 1-Deoxypentalenate + Reduced ferredoxin + Oxygen <=> Pentalenate + Oxidized ferredoxin + H2O (R10158, EC 1.14.15.11). Catalysed by pentalenic acid synthase: cxm22.
1-Deoxy-11-oxopentalenate => Neopentalenolactone D. 1-Deoxy-11-oxopentalenate + NADPH + H+ + Oxygen <=> Neopentalenolactone D + NADP+ + H2O (R10155, EC 1.14.13.171). Catalysed by pentalenolactone D synthase: sle_13190.

[Other genes on the map]
synthase: [EC:1.14.13.170 1.14.13.171]

[Modules complete in this genome]
Pentalenolactone biosynthesis, farnesyl-PP => pentalenolactone (M00819)
